Organism: Mycobacterium aquaticum. Proteins placed by automatic annotation (unreviewed entries).

Sub-pathway: S-methyl-5-thio-alpha-D-ribose 1-phosphate from S-methyl-5'-thioadenosine (phosphorylase route)
Step 1 of 1: S-methyl-5'-thioadenosine phosphorylase (EC 2.4.2.28). Genes: mtnP (BST13_34625, A0A1X0A1N4)
  S-methyl-5'-thioadenosine + phosphate = 5-(methylsulfanyl)-alpha-D-ribose 1-phosphate + adenine [RHEA:11852]

Pathway: L-methionine biosynthesis via salvage pathway (amino-acid biosynthesis) in Mycobacterium aquaticum.
